Organism: Coffea canephora
Source: MapMan bin assignment (PLAZA 5.0)

Genes assigned to this bin (2):
- Cc00_g11890
- Cc11_g10270

MapMan bin: Lipid metabolism > fatty acid biosynthesis > acetyl-CoA generation > plastidial pyruvate dehydrogenase complex > dihydrolipoamide acetyltransferase component E2
Identifier: 5.1.2.2.2
Parent bin: Lipid metabolism > fatty acid biosynthesis > acetyl-CoA generation > plastidial pyruvate dehydrogenase complex
